Homologous recombination - Serpula lacrymans
KEGG pathway sla03440
Organism: Serpula lacrymans (Eukaryotes > Fungi > Basidiomycetes > Agaricomycetes)
Genes are placed on KEGG's reference pathway by orthology. The organism may not use every step.
Only part of this genome's gene assignments is listed here.
Class: Genetic Information Processing > Replication and repair

## Interactions and regulation (reference wiring, genes placed by orthology)
  SERLADRAFT_412477 [BRCA2] binds SERLADRAFT_390420 [SHFM1].

## Genes
  SERLADRAFT_354399: hypothetical protein [K02209; EC 5.6.2.3]
  SERLADRAFT_452249: hypothetical protein [K02210; EC 5.6.2.3]
  SERLADRAFT_360946: hypothetical protein [K02212; EC 5.6.2.3]
  SERLADRAFT_453634: hypothetical protein [K02216; EC 2.7.11.1]
  SERLADRAFT_451027: hypothetical protein [K02327; EC 2.7.7.7]
  SERLADRAFT_414551: hypothetical protein [K02328]
  SERLADRAFT_361106: hypothetical protein [K02540; EC 5.6.2.3]
  SERLADRAFT_444391: hypothetical protein [K02541; EC 5.6.2.3]
  SERLADRAFT_360288: hypothetical protein [K02542; EC 5.6.2.3]
  SERLADRAFT_474632: hypothetical protein [K02830; EC 3.1.11.2]
  SERLADRAFT_473725: hypothetical protein [K03505]
  SERLADRAFT_440379: hypothetical protein [K04728; EC 2.7.11.1]
  SERLADRAFT_414152: hypothetical protein [K06640; EC 2.7.11.1]
  SERLADRAFT_445435: hypothetical protein [K06662]
  SERLADRAFT_476039: hypothetical protein [K07466]
  SERLADRAFT_445211: hypothetical protein [K08734]
  SERLADRAFT_365596: hypothetical protein [K08737]
  SERLADRAFT_412477: hypothetical protein [K08775]
  SERLADRAFT_400991: hypothetical protein [K10580; EC 2.3.2.23]
  SERLADRAFT_441024: hypothetical protein [K10627; EC 2.3.2.27]
  SERLADRAFT_476844: hypothetical protein [K10704]
  SERLADRAFT_480906: hypothetical protein [K10739]
  SERLADRAFT_462742: hypothetical protein [K10742; EC 5.6.2.3, 3.1.-.-]
  SERLADRAFT_445364: hypothetical protein [K10746; EC 3.1.-.-]
  SERLADRAFT_447817: hypothetical protein [K10865]
  SERLADRAFT_457509: hypothetical protein [K10870]
  SERLADRAFT_361551: hypothetical protein [K10871]
  SERLADRAFT_405547: hypothetical protein [K10873]
  SERLADRAFT_454200: hypothetical protein [K10875; EC 5.6.2.-]
  SERLADRAFT_436866: hypothetical protein [K10877; EC 5.6.2.-]
  SERLADRAFT_417726: hypothetical protein [K10879]
  SERLADRAFT_390420: hypothetical protein [K10881]
  SERLADRAFT_468783: hypothetical protein [K10903]
  SERLADRAFT_472601: hypothetical protein [K11251]
  SERLADRAFT_477493: hypothetical protein [K11251]
  SERLADRAFT_441648: hypothetical protein [K14635; EC 5.6.2.4]
  SERLADRAFT_450290: hypothetical protein [K22756; EC 2.3.2.-]
  SERLADRAFT_354935: hypothetical protein [K22803]
  SERLADRAFT_362115: hypothetical protein [K22804]
  SERLADRAFT_397983: hypothetical protein [K22817; EC 2.3.2.27]
  SERLADRAFT_369004: hypothetical protein [K22825]
